# Glycerolipid metabolism - Rouxiella chamberiensis
KEGG pathway rcb00561
Organism: Rouxiella chamberiensis (Prokaryotes > Bacteria > Enterobacteria > Rouxiella)
Genes are placed on KEGG's reference pathway by orthology. The organism may not use every step.
Class: Metabolism > Lipid metabolism

Reactions
* sn-Glycerol 3-phosphate => 1-Acyl-sn-glycerol 3-phosphate. sn-Glycerol 3-phosphate + Acyl-CoA <=> 1-Acyl-sn-glycerol 3-phosphate + CoA (R00851, EC 2.3.1.15). Catalysed by glycerol-3-phosphate O-acyltransferase: plsB (O1V66_15670).
* 1-Acyl-sn-glycerol 3-phosphate => Phosphatidate. Phosphatidate + CoA <=> 1-Acyl-sn-glycerol 3-phosphate + Acyl-CoA (R02241, EC 2.3.1.51). Catalysed by 1-acyl-sn-glycerol-3-phosphate acyltransferase: O1V66_20325.
* Glycerol => sn-Glycerol 3-phosphate. ATP + Glycerol <=> ADP + sn-Glycerol 3-phosphate (R00847, EC 2.7.1.30). Catalysed by glycerol kinase: glpK (O1V66_16685).
* Acyl phosphate + sn-Glycerol 3-phosphate => 1-Acyl-sn-glycerol 3-phosphate. Acyl phosphate + sn-Glycerol 3-phosphate <=> 1-Acyl-sn-glycerol 3-phosphate + Orthophosphate (R12241, EC 2.3.1.275). Catalysed by acyl phosphate:glycerol-3-phosphate acyltransferase: plsY (O1V66_20215).
* 1,2-Diacyl-sn-glycerol => Phosphatidate. ATP + 1,2-Diacyl-sn-glycerol <=> ADP + Phosphatidate (R02240, EC 2.7.1.107). Catalysed by diacylglycerol kinase (ATP): O1V66_15665.
* D-Glyceraldehyde <=> D-Glycerate. D-Glyceraldehyde + NAD+ + H2O <=> D-Glycerate + NADH + H+ (R01752, EC 1.2.1.3). Catalysed by aldehyde dehydrogenase (NAD+): O1V66_06320.
* D-Glycerate => 2-Phospho-D-glycerate. D-Glycerate + ATP <=> 2-Phospho-D-glycerate + ADP (R08572, EC 2.7.1.165). Catalysed by glycerate 2-kinase: O1V66_14055; glycerate 2-kinase: O1V66_04745.
* Glycerol <=> D-Glyceraldehyde. Glycerol + NADP+ <=> D-Glyceraldehyde + NADPH + H+ (R01041, EC 1.1.1.2). Catalysed by alcohol dehydrogenase (NADP+): O1V66_02420, O1V66_08820.
* Acyl-[acyl-carrier protein] => Acyl phosphate. Acyl-[acyl-carrier protein] + Orthophosphate <=> Acyl phosphate + Acyl-carrier protein (R12240, EC 2.3.1.274). Catalysed by phosphate acyltransferase: plsX (O1V66_10515).
